FoF1-type ATP synthase in Candidatus Evansia muelleri

Genome GCA_000953435.1 (Gammaproteobacteria); 8 of 12 orthologous groups present.

- AtpA, FoF1-type ATP synthase, alpha subunit (COG0056; EC 7.1.2.2): CEM_241 (CDZ16501.1, 518 aa)
  ATP + H2O + 4 H(+)(in) = ADP + phosphate + 5 H(+)(out)
- AtpD, FoF1-type ATP synthase, beta subunit (COG0055; EC 7.1.2.2): CEM_243 (CDZ16503.1, 464 aa)
  ATP + H2O + 4 H(+)(in) = ADP + phosphate + 5 H(+)(out)
- AtpG, FoF1-type ATP synthase, gamma subunit (COG0224; EC 7.1.2.2): CEM_242 (CDZ16502.1, 284 aa)
  ATP + H2O + 4 H(+)(in) = ADP + phosphate + 5 H(+)(out)
- AtpH, FoF1-type ATP synthase, delta subunit (COG0712; EC 7.1.2.2): CEM_240 (CDZ16500.1, 190 aa)
  ATP + H2O + 4 H(+)(in) = ADP + phosphate + 5 H(+)(out)
- AtpC, FoF1-type ATP synthase, epsilon subunit (COG0355; EC 7.1.2.2): CEM_244 (CDZ16504.1, 139 aa)
  ATP + H2O + 4 H(+)(in) = ADP + phosphate + 5 H(+)(out)
- AtpB, FoF1-type ATP synthase, membrane subunit a (COG0356; EC 7.1.2.2): CEM_237 (CDZ16497.1, 275 aa)
  ATP + H2O + 4 H(+)(in) = ADP + phosphate + 5 H(+)(out)
- AtpF, FoF1-type ATP synthase, membrane subunit b or b' (COG0711; EC 7.1.2.2): CEM_239 (CDZ16499.1, 156 aa)
  ATP + H2O + 4 H(+)(in) = ADP + phosphate + 5 H(+)(out)
- AtpE, FoF1-type ATP synthase, membrane subunit c/Archaeal/vacuolar-type H+-ATPase, subunit K (COG0636; EC 7.1.2.2): CEM_238 (CDZ16498.1, 79 aa)
  ATP + H2O + 4 H(+)(in) = ADP + phosphate + 5 H(+)(out)
Not found in this genome: AtpI (COG3312), AtpZ (COG5336), Atp1 (COG5756), AtpR (COG5757)
